Zpz_sc01229.1.g00050.1.sm.mk targets
Zoysia pacifica, PlantRegMap

Method: promoter motif matches that lie in conserved elements or pass the FunTFBS conservation filter

Targets with a functional binding site (FunTFBS) (24):
Zpz_sc00043.1.g00490.1.am.mk, Zpz_sc01221.1.g00070.1.sm.mk, Zpz_sc00499.1.g00230.1.sm.mk, Zpz_sc00032.1.g00020.1.am.mk, Zpz_sc01020.1.g00080.1.am.mk, Zpz_sc00511.1.g00030.1.sm.mkhc, Zpz_sc01466.1.g00020.1.am.mk, Zpz_sc00841.1.g00070.1.sm.mkhc, Zpz_sc01020.1.g00070.1.sm.mkhc, Zpz_sc00283.1.g00210.1.sm.mkhc, Zpz_sc00627.1.g00390.1.sm.mk, Zpz_sc03698.1.g00040.1.am.mk, Zpz_sc00865.1.g00080.1.sm.mkhc, Zpz_sc00033.1.g00730.1.sm.mk, Zpz_sc00559.1.g00290.1.sm.mkhc, Zpz_sc02785.1.g00050.1.sm.mk, Zpz_sc00947.1.g00010.1.am.mk, Zpz_sc00869.1.g00030.1.sm.mk, Zpz_sc00915.1.g00050.1.sm.mk, Zpz_sc00869.1.g00020.1.am.mk, Zpz_sc01996.1.g00070.1.am.mk, Zpz_sc00146.1.g00540.1.sm.mk, Zpz_sc05071.1.g00010.1.am.mk, Zpz_sc01583.1.g00020.1.am.mk

Targets with a motif in a conserved element (157):
Zpz_sc00003.1.g01280.1.am.mk, Zpz_sc00004.1.g01330.1.sm.mk, Zpz_sc00007.1.g00600.1.sm.mk, Zpz_sc00012.1.g00690.1.am.mk, Zpz_sc00013.1.g01100.1.sm.mk, Zpz_sc00046.1.g00110.1.sm.mk, Zpz_sc00050.1.g00850.1.sm.mk, Zpz_sc00052.1.g00300.1.am.mkhc, Zpz_sc00055.1.g00610.1.sm.mkhc, Zpz_sc00064.1.g00390.1.am.mkhc, Zpz_sc00074.1.g00400.1.sm.mkhc, Zpz_sc00095.1.g00220.1.am.mk, Zpz_sc00108.1.g00090.1.am.mk, Zpz_sc00108.1.g00100.1.sm.mk, Zpz_sc00109.1.g00700.1.am.mk, Zpz_sc00119.1.g00030.1.am.mk, Zpz_sc00126.1.g00010.1.am.mk, Zpz_sc00148.1.g00550.1.sm.mkhc, Zpz_sc00161.1.g00060.1.am.mk, Zpz_sc00206.1.g00300.1.sm.mk, Zpz_sc00206.1.g00540.1.am.mk, Zpz_sc00210.1.g00260.1.am.mkhc, Zpz_sc00210.1.g00300.1.am.mk, Zpz_sc00238.1.g00530.1.am.mk, Zpz_sc00260.1.g00170.1.am.mk,
Zpz_sc00274.1.g00080.1.sm.mkhc, Zpz_sc00274.1.g00090.1.am.mk, Zpz_sc00278.1.g00440.1.am.mkhc, Zpz_sc00291.1.g00080.1.sm.mkhc, Zpz_sc00309.1.g00170.1.sm.mkhc, Zpz_sc00330.1.g00110.1.sm.mkhc, Zpz_sc00330.1.g00120.1.am.mk, Zpz_sc00338.1.g00070.1.sm.mkhc, Zpz_sc00365.1.g00120.1.sm.mk, Zpz_sc00365.1.g00180.1.sm.mkhc, Zpz_sc00374.1.g00300.1.sm.mkhc, Zpz_sc00419.1.g00330.1.sm.mkhc, Zpz_sc00452.1.g00240.1.am.mk, Zpz_sc00472.1.g00120.1.am.mk, Zpz_sc00483.1.g00400.1.am.mk, Zpz_sc00499.1.g00020.1.sm.mk, Zpz_sc00530.1.g00160.1.am.mkhc, Zpz_sc00546.1.g00070.1.am.mk, Zpz_sc00553.1.g00140.1.sm.mkhc, Zpz_sc00554.1.g00160.1.am.mk, Zpz_sc00581.1.g00080.1.am.mk, Zpz_sc00646.1.g00100.1.am.mkhc, Zpz_sc00651.1.g00070.1.sm.mk, Zpz_sc00671.1.g00030.1.am.mk, Zpz_sc00716.1.g00050.1.sm.mkhc,
Zpz_sc00718.1.g00060.1.sm.mkhc, Zpz_sc00720.1.g00100.1.am.mk, Zpz_sc00772.1.g00120.1.am.mk, Zpz_sc00817.1.g00060.1.am.mk, Zpz_sc00839.1.g00040.1.am.mk, Zpz_sc00839.1.g00050.1.am.mkhc, Zpz_sc00858.1.g00210.1.am.mkhc, Zpz_sc00861.1.g00170.1.am.mk, Zpz_sc00863.1.g00090.1.sm.mk, Zpz_sc00865.1.g00240.1.sm.mkhc, Zpz_sc00875.1.g00010.1.sm.mk, Zpz_sc00878.1.g00280.1.es.mkhc, Zpz_sc00912.1.g00070.1.sm.mkhc, Zpz_sc00924.1.g00120.1.sm.mkhc, Zpz_sc00948.1.g00080.1.sm.mk, Zpz_sc00951.1.g00060.1.sm.mkhc, Zpz_sc00966.1.g00220.1.am.mk, Zpz_sc00970.1.g00080.1.sm.mkhc, Zpz_sc00972.1.g00070.1.sm.mk, Zpz_sc01022.1.g00080.1.sm.mkhc, Zpz_sc01023.1.g00020.1.sm.mkhc, Zpz_sc01045.1.g00200.1.am.mkhc, Zpz_sc01082.1.g00100.1.am.mk, Zpz_sc01095.1.g00250.1.sm.mk, Zpz_sc01107.1.g00110.1.sm.mkhc,
Zpz_sc01121.1.g00040.1.am.mk, Zpz_sc01132.1.g00130.1.sm.mkhc, Zpz_sc01154.1.g00130.1.am.mk, Zpz_sc01154.1.g00140.1.am.mk, Zpz_sc01188.1.g00140.1.sm.mkhc, Zpz_sc01198.1.g00020.1.sm.mkhc, Zpz_sc01241.1.g00040.1.am.mkhc, Zpz_sc01253.1.g00050.1.sm.mk, Zpz_sc01258.1.g00150.1.am.mkhc, Zpz_sc01280.1.g00180.1.sm.mkhc, Zpz_sc01285.1.g00040.1.sm.mk, Zpz_sc01294.1.g00130.1.sm.mkhc, Zpz_sc01307.1.g00170.1.am.mk, Zpz_sc01318.1.g00050.1.sm.mkhc, Zpz_sc01367.1.g00030.1.am.mk, Zpz_sc01403.1.g00010.1.am.mk, Zpz_sc01409.1.g00100.1.es.mkhc, Zpz_sc01437.1.g00200.1.sm.mkhc, Zpz_sc01482.1.g00090.1.sm.mk, Zpz_sc01482.1.g00100.1.am.mk, Zpz_sc01497.1.g00010.1.am.mk, Zpz_sc01511.1.g00170.1.sm.mk, Zpz_sc01516.1.g00010.1.sm.mk, Zpz_sc01553.1.g00140.1.sm.mkhc, Zpz_sc01559.1.g00110.1.am.mk,
Zpz_sc01597.1.g00040.1.sm.mk, Zpz_sc01608.1.g00070.1.es.mkhc, Zpz_sc01668.1.g00020.1.sm.mkhc, Zpz_sc01681.1.g00030.1.sm.mkhc, Zpz_sc01708.1.g00070.1.sm.mkhc, Zpz_sc01709.1.g00100.1.am.mk, Zpz_sc01724.1.g00030.1.sm.mkhc, Zpz_sc01725.1.g00030.1.am.mk, Zpz_sc01730.1.g00030.1.am.mk, Zpz_sc01730.1.g00040.1.am.mk, Zpz_sc01769.1.g00010.1.am.mk, Zpz_sc01779.1.g00040.1.sm.mkhc, Zpz_sc01834.1.g00030.1.am.mkhc, Zpz_sc01935.1.g00030.1.sm.mkhc, Zpz_sc02016.1.g00180.1.sm.mkhc, Zpz_sc02048.1.g00040.1.sm.mkhc, Zpz_sc02071.1.g00080.1.am.mkhc, Zpz_sc02072.1.g00110.1.am.mkhc, Zpz_sc02103.1.g00050.1.sm.mk, Zpz_sc02181.1.g00120.1.am.mk, Zpz_sc02189.1.g00020.1.am.mk, Zpz_sc02258.1.g00030.1.am.mk, Zpz_sc02329.1.g00030.1.am.mk, Zpz_sc02371.1.g00020.1.sm.mkhc, Zpz_sc02431.1.g00140.1.sm.mk,
Zpz_sc02449.1.g00040.1.sm.mkhc, Zpz_sc02451.1.g00100.1.sm.mkhc, Zpz_sc02548.1.g00100.1.sm.mk, Zpz_sc02569.1.g00040.1.am.mk, Zpz_sc02569.1.g00050.1.sm.mkhc, Zpz_sc02571.1.g00030.1.sm.mkhc, Zpz_sc02628.1.g00020.1.sm.mk, Zpz_sc02677.1.g00030.1.am.mkhc, Zpz_sc02761.1.g00020.1.am.mkhc, Zpz_sc02786.1.g00040.1.sm.mk, Zpz_sc02870.1.g00080.1.am.mk, Zpz_sc02870.1.g00090.1.sm.mkhc, Zpz_sc03018.1.g00120.1.sm.mk, Zpz_sc03052.1.g00060.1.am.mkhc, Zpz_sc03147.1.g00070.1.am.mk, Zpz_sc03191.1.g00050.1.sm.mkhc, Zpz_sc03200.1.g00050.1.sm.mk, Zpz_sc03229.1.g00030.1.sm.mk, Zpz_sc03262.1.g00070.1.sm.mk, Zpz_sc03333.1.g00070.1.sm.mkhc, Zpz_sc03585.1.g00040.1.sm.mk, Zpz_sc03594.1.g00030.1.am.mk, Zpz_sc03594.1.g00040.1.sm.mk, Zpz_sc03810.1.g00010.1.sm.mk, Zpz_sc03920.1.g00060.1.am.mk,
Zpz_sc03931.1.g00010.1.am.mk, Zpz_sc03977.1.g00020.1.sm.mkhc, Zpz_sc04210.1.g00020.1.sm.mkhc, Zpz_sc04496.1.g00010.1.am.mk, Zpz_sc04550.1.g00020.1.am.mk, Zpz_sc04601.1.g00010.1.sm.mkhc, Zpz_sc04932.1.g00010.1.am.mk
